# Chlorocyclohexane and chlorobenzene degradation - Streptomyces harbinensis
KEGG pathway shar00361
Organism: Streptomyces harbinensis (Prokaryotes > Bacteria > Actinomycetota > Streptomyces)
Derived from the reference map by orthology, which does not show that the pathway is active here.
Only part of this genome's gene assignments is listed here.
Class: Metabolism > Xenobiotics biodegradation and metabolism

Reactions
* 2,5-Dichloro-carboxymethylenebut-2-en-4-olide => 2,5-Dichloro-4-oxohex-2-enedioate. 2,5-Dichloro-carboxymethylenebut-2-en-4-olide + H2O <=> 2,5-Dichloro-4-oxohex-2-enedioate (R06835, EC 3.1.1.45). Catalysed by carboxymethylenebutenolidase: HUT13_14690.
* Chloroacetic acid => Glycolate. Chloroacetic acid + H2O <=> Glycolate + Hydrochloric acid (R05287, EC 3.8.1.3). Catalysed by haloacetate dehalogenase: HUT13_24335.
* cis-2-Chloro-4-carboxymethylenebut-2-en-1,4-olide => 2-Chloromaleylacetate. cis-2-Chloro-4-carboxymethylenebut-2-en-1,4-olide + H2O <=> 2-Chloromaleylacetate (R05511, EC 3.1.1.45). Catalysed by carboxymethylenebutenolidase: HUT13_14690.
* trans-4-Carboxymethylenebut-2-en-4-olide => 2-Maleylacetate. trans-4-Carboxymethylenebut-2-en-4-olide + H2O <=> 2-Maleylacetate (R06838, EC 3.1.1.45). Catalysed by carboxymethylenebutenolidase: HUT13_14690.
* 2,4-Dichlorophenol => 3,5-Dichlorocatechol. 2,4-Dichlorophenol + Oxygen + NADPH + H+ <=> 3,5-Dichlorocatechol + NADP+ + H2O (R03997, EC 1.14.13.20). Catalysed by 2,4-dichlorophenol 6-monooxygenase: HUT13_00410.
* 4-Chlorophenol => 4-Chlorocatechol. 4-Chlorophenol + Oxygen + NADPH + H+ <=> 4-Chlorocatechol + NADP+ + H2O (R05441, EC 1.14.13.20). Catalysed by 2,4-dichlorophenol 6-monooxygenase: HUT13_00410.
* cis-4-Carboxymethylenebut-2-en-4-olide => 2-Maleylacetate. cis-4-Carboxymethylenebut-2-en-4-olide + H2O <=> 2-Maleylacetate (R03893, EC 3.1.1.45). Catalysed by carboxymethylenebutenolidase: HUT13_14690.
* Protoanemonin => cis-Acetylacrylate. Protoanemonin + H2O <=> cis-Acetylacrylate (R05510, EC 3.1.1.45). Catalysed by carboxymethylenebutenolidase: HUT13_14690.
* 2,3,5-Trichlorodienelactone => 2,3,5-Trichloromaleylacetate. 2,3,5-Trichlorodienelactone + H2O <=> 2,3,5-Trichloromaleylacetate (R09136, EC 3.1.1.45). Catalysed by carboxymethylenebutenolidase: HUT13_14690.
